MapMan bin: Vesicle trafficking > post-Golgi trafficking > vesicle tethering > RAB5-RAB7-dependent pathway
Species: Triticum turgidum
Database: MapMan bin assignment (PLAZA 5.0)
Identifier: 22.3.4.5
Parent bin: Vesicle trafficking > post-Golgi trafficking > vesicle tethering
Child terms with annotated genes: Vesicle trafficking > post-Golgi trafficking > vesicle tethering > RAB5-RAB7-dependent pathway > small GTPase (RAB5) (6); Vesicle trafficking > post-Golgi trafficking > vesicle tethering > RAB5-RAB7-dependent pathway > RAB5 nucleotide exchange factor (VPS9) (5); Vesicle trafficking > post-Golgi trafficking > vesicle tethering > RAB5-RAB7-dependent pathway > RAB5 canonical effector (EREX) (2); Vesicle trafficking > post-Golgi trafficking > vesicle tethering > RAB5-RAB7-dependent pathway > RAB5 plant-specific effector (PUF2) (1); Vesicle trafficking > post-Golgi trafficking > vesicle tethering > RAB5-RAB7-dependent pathway > MON1-CCZ1 RAB7 nucleotide exchange factor complex (8)

Vesicle trafficking > post-Golgi trafficking > vesicle tethering > RAB5-RAB7-dependent pathway > small GTPase (RAB5) (6):
TRITD1Av1G085470, TRITD1Bv1G086740, TRITD4Av1G201110, TRITD4Bv1G160170, TRITD5Av1G006430, TRITD7Bv1G187700

Vesicle trafficking > post-Golgi trafficking > vesicle tethering > RAB5-RAB7-dependent pathway > RAB5 nucleotide exchange factor (VPS9) (5):
TRITD6Bv1G202410 TRITD5Bv1G243840 TRITD4Av1G216510 TRITD4Bv1G131280 TRITD4Av1G039390

Vesicle trafficking > post-Golgi trafficking > vesicle tethering > RAB5-RAB7-dependent pathway > RAB5 canonical effector (EREX) (2):
TRITD7Av1G268120, TRITD7Bv1G220200

Vesicle trafficking > post-Golgi trafficking > vesicle tethering > RAB5-RAB7-dependent pathway > RAB5 plant-specific effector (PUF2) (1):
TRITD5Bv1G190390

Vesicle trafficking > post-Golgi trafficking > vesicle tethering > RAB5-RAB7-dependent pathway > MON1-CCZ1 RAB7 nucleotide exchange factor complex (8):
TRITD3Av1G286380, TRITD3Bv1G282000, TRITD4Bv1G056050, TRITD4Bv1G056080, TRITD5Av1G017900, TRITD5Bv1G017710, TRITD6Av1G212550, TRITD6Bv1G209330
